Organism: Pseudarthrobacter psychrotolerans. Proteins placed by automatic annotation (unreviewed entries).

Sub-pathway: dimethylallyl diphosphate from (2E)-4-hydroxy-3-methylbutenyl diphosphate
Step 1 of 1: 4-hydroxy-3-methylbut-2-enyl diphosphate reductase (EC 1.17.7.4). Genes: ispH (GU243_08755, A0A6P1NLX0)
  isopentenyl diphosphate + 2 oxidized [2Fe-2S]-[ferredoxin] + H2O = (2E)-4-hydroxy-3-methylbut-2-enyl diphosphate + 2 reduced [2Fe-2S]-[ferredoxin] + 2 H(+) [RHEA:24488]
  dimethylallyl diphosphate + 2 oxidized [2Fe-2S]-[ferredoxin] + H2O = (2E)-4-hydroxy-3-methylbut-2-enyl diphosphate + 2 reduced [2Fe-2S]-[ferredoxin] + 2 H(+) [RHEA:24825]

Pathway: dimethylallyl diphosphate biosynthesis (isoprenoid biosynthesis) in Pseudarthrobacter psychrotolerans.
